# Cadherin signaling - Pyrenophora teres
KEGG pathway pte04519
Organism: Pyrenophora teres (Eukaryotes > Fungi > Ascomycetes > Dothideomycetes)
Derived from the reference map by orthology, which does not show that the pathway is active here.

Interactions and regulation (reference wiring, genes placed by orthology)
- Key: -> activation, -| inhibition, => induced expression, =| repressed expression, --- binding, -+- dissociation, ..> indirect effect, -/- lost interaction, ... state change.
- PTT_14223 [MOB1] -| PTT_17828 [TEAD] (phosphorylation)

Genes
- PTT_18800: hypothetical protein [K03083; EC 2.7.11.26]
- PTT_14847: hypothetical protein [K04371; EC 2.7.11.24]
- PTT_09931: hypothetical protein [K04392]
- PTT_09197: hypothetical protein [K04393]
- PTT_10964: hypothetical protein [K04441; EC 2.7.11.24]
- PTT_07875: hypothetical protein [K04513]
- PTT_08548: hypothetical protein [K05754]
- PTT_11977: hypothetical protein [K05755]
- PTT_10879: hypothetical protein [K05756]
- PTT_19634: hypothetical protein [K05757]
- PTT_01207: hypothetical protein [K05758]
- PTT_11709: hypothetical protein [K06269; EC 3.1.3.16]
- PTT_15833: hypothetical protein [K06269; EC 3.1.3.16]
- PTT_07578: hypothetical protein [K06630]
- PTT_18146: hypothetical protein [K06630]
- PTT_14223: MOB kinase activator 1 [K06685]
- PTT_03731: hypothetical protein [K07827]
- PTT_09539: hypothetical protein [K07827]
- PTT_10787: hypothetical protein [K07827]
- PTT_17828: transcriptional enhancer factor [K09448]
- PTT_17364: hypothetical protein [K10356]
- PTT_09447: hypothetical protein [K17260]
- PTT_07681: hypothetical protein [K18584]
